A KEGG organism pathway
Organism: Mustela lutreola (European mink) (Eukaryotes > Animals > Mammals > Carnivora)
The steps and any description are KEGG's general ones. This genome's genes are matched to them by orthology.

Interactions and regulation (reference wiring, genes placed by orthology):
  Key: -> activation, -| inhibition, => induced expression, =| repressed expression, --- binding, -+- dissociation, ..> indirect effect, -/- lost interaction, ... state change.
  CRB2/CRB1 --- CRB2/CRB1
  CDH1/131818685 [CDH1] --- CDH1/131818685 [CDH1]
  PARD3 --- PARD6B/PARD6G/PARD6A
  PARD6B/PARD6G/PARD6A --- PRKCZ/PRKCI
  PATJ --- PALS1
  PALS1 --- AMOT
  AMOT --- YAP1/WWTR1
  WTIP/LIMD1/AJUBA -| SAV1; LATS2/LATS1
  LATS2/LATS1 -| YAP1/WWTR1 (phosphorylation)
  the complex of LLGL1/LLGL2 + SCRIB + DLG1 group (DLG1, DLG2, DLG3, DLG4, DLG5) -| YAP1/WWTR1 (indirect effect)
  the complex of WWC1 + NF2 + FRMD6 -> STK3 (indirect effect)
  STK3 -> LATS2/LATS1; MOB1B/MOB1A (phosphorylation)
  BTRC/FBXW11/131831521 [FBXW1_11] -| YAP1/WWTR1
  CSNK1D/CSNK1E -| YAP1/WWTR1
  the complex of YAP1/WWTR1 + TP73 => BBC3
  the complex of YAP1/WWTR1 + TEAD1 group (TEAD1, TEAD2, TEAD3, TEAD4) => CCN2; GLI2
  TGFB1/TGFB2/TGFB3 -> TGFBR1/TGFBR2
  TGFBR1/TGFBR2 -> SMAD2/SMAD3 (phosphorylation)
  SMAD2/SMAD3 -> BMPR1A/BMPR1B/BMPR2; SMAD1 (phosphorylation)
  SMAD2/SMAD3 --- SMAD4
  BMPR1A/BMPR1B/BMPR2 -> SMAD1 (phosphorylation)
  SMAD1 --- SMAD4
  the complex of SMAD7 + YAP1 -| TGFBR1/TGFBR2; SMAD2/SMAD3
  RASSF6 -| STK3
  RASSF1 -> STK3
  PPP2CB group (PPP2CB, PPP2R1A, PPP2R1B, PPP2R2C, PPP2R2D, PPP2R2B, PPP2R2A) -| STK3 (dephosphorylation)
  PPP2CB group -> YAP1/WWTR1 (dephosphorylation)
  the complex of PPP1CC/PPP1CA/PPP1CB + TP53BP2 -> YAP1/WWTR1 (dephosphorylation)
  YAP1/WWTR1 => AREG; BIRC5; AFP/131823230 [AFP]; ITGB2; FGF1
  the complex of SMAD4 + YAP1/WWTR1 + SMAD2/SMAD3 => SMAD7; SERPINE1; CCN2
  BMP2 group (BMP2, BMP4, BMP5, BMP6, BMP7, BMP8B, BMP8A, GDF5, GDF6, GDF7, AMH) -> BMPR1A/BMPR1B/BMPR2
  WNT1 group (WNT1, WNT2B, WNT2, WNT3, WNT3A, WNT4, WNT5A, WNT5B, WNT6, WNT7A, WNT7B, WNT8B, WNT8A, WNT9B, WNT9A, WNT10A, WNT10B, WNT11, WNT16) -> FZD7 group (FZD7, FZD1, FZD2, FZD3, FZD4, FZD5, FZD8, FZD6, FZD10, FZD9)
  FZD7 group -> DVL1/DVL2/DVL3
  the complex of CSNK1D/CSNK1E + DVL1/DVL2/DVL3 -| GSK3B
  GSK3B -| the complex of CTNNB1 + APC2/APC + AXIN1/AXIN2 (phosphorylation)
  the complex of WWTR1 + YWHAQ group (YWHAQ, YWHAB, YWHAZ, YWHAE, YWHAH, YWHAG, 131811551 [YWHAB_Q_Z], 131811552 [YWHAB_Q_Z], 131811553 [YWHAB_Q_Z], 131811573 [YWHAB_Q_Z]) -| CSNK1D/CSNK1E
  CTNNB1 -> TCF7 group (TCF7, TCF7L1, TCF7L2, LEF1)
  the complex of SMAD1 + SMAD4 + YAP1 => ID1; ID2
  the complex of TCF7 group + TEAD1 group + YAP1 => AXIN1/AXIN2; NKD1; MYC; CCND1/CCND2/CCND3; SOX2; SNAI2; BIRC3/BIRC2/BIRC5
  ACTG1/ACTB -> STK3 (indirect effect)
  CTNNA3/CTNNA1/CTNNA2 -> YWHAQ group
  YWHAQ group --- YAP1/WWTR1

Genes:
  WNT2B (131810097): protein Wnt-2b isoform X1 [K00182]
  WNT2 (131829661): protein Wnt-2 [K00182]
  WNT3 (131816623): proto-oncogene Wnt-3 isoform X1 [K00312]
  WNT3A (131832728): protein Wnt-3a isoform X1 [K00312]
  WNT4 (131809216): protein Wnt-4 isoform X1 [K00408]
  WNT5A (131824047): protein Wnt-5a isoform X1 [K00444]
  WNT5B (131838371): protein Wnt-5b isoform X1 [K00444]
  WNT6 (131827444): protein Wnt-6 [K00445]
  WNT7A (131824267): protein Wnt-7a isoform X1 [K00572]
  WNT7B (131839614): protein Wnt-7b isoform X1 [K00572]
  WNT8B (131830087): protein Wnt-8b [K00714]
  WNT8A (131831373): protein Wnt-8a [K00714]
  WNT9B (131816404): protein Wnt-9b [K01064]
  WNT9A (131832729): protein Wnt-9a isoform X1 [K01064]
  WNT10A (131827443): protein Wnt-10a [K01357]
  WNT10B (131838813): protein Wnt-10b [K01357]
  WNT11 (131840515): protein Wnt-11 [K01384]
  WNT16 (131829677): protein Wnt-16 [K01558]
  APC2 (131823200): adenomatous polyposis coli protein 2 isoform X1 [K02085]
  APC (131832532): adenomatous polyposis coli protein isoform X1 [K02085]
  CTNNB1 (131824424): catenin beta-1 [K02105]
  AXIN1 (131820017): axin-1 isoform X1 [K02157]
  FZD2 (131816463): frizzled-2 [K02235]
  FZD3 (131833459): frizzled-3 isoform X1 [K02329]
  DVL1 (131809301): segment polarity protein dishevelled homolog DVL-1 isoform X1 [K02353]
  DVL2 (131815751): segment polarity protein dishevelled homolog DVL-2 isoform X1 [K02353]
  DVL3 (131824796): segment polarity protein dishevelled homolog DVL-3 [K02353]
  FZD4 (131839511): frizzled-4 [K02354]
  FZD5 (131827515): frizzled-5 [K02375]
  FZD8 (131838318): frizzled-8 [K02375]
  FZD6 (131826518): frizzled-6 [K02376]
  FZD7 (131827565): frizzled-7 [K02432]
  FZD1 (131829356): frizzled-1 [K02432]
  TCF7 (131832039): transcription factor 7 isoform X1 [K02620]
  FZD10 (131811657): frizzled-10 [K02842]
  FZD9 (131819986): frizzled-9 [K02842]
  GSK3B (131825080): glycogen synthase kinase-3 beta isoform X1 [K03083; EC 2.7.11.26]
  WNT1 (131837931): proto-oncogene Wnt-1 [K03209]
  NKD1 (131817612): protein naked cuticle homolog 1 [K03213]
  BTRC (131828523): F-box/WD repeat-containing protein 1A isoform X1 [K03362]
  131831521: F-box and WD-40 domain protein 1/11 [K03362]
  FBXW11 (131831911): F-box/WD repeat-containing protein 11 isoform X1 [K03362]
  PPP2R1A (131817379): serine/threonine-protein phosphatase 2A 65 kDa regulatory subunit A alpha isoform [K03456]
  PPP2R1B (131835761): serine/threonine-protein phosphatase 2A 65 kDa regulatory subunit A beta isoform isoform X1 [K03456]
  SERPINE1 (131820123): plasminogen activator inhibitor 1 [K03982]
  PARD3 (131838311): partitioning defective 3 homolog isoform X1 [K04237]
  PPP2R2C (131826440): protein phosphatase 2, regulatory subunit B, gamma isoform X1 [K04354]
  PPP2R2D (131830528): serine/threonine-protein phosphatase 2A 55 kDa regulatory subunit B delta isoform isoform X1 [K04354]
  PPP2R2B (131832215): serine/threonine-protein phosphatase 2A 55 kDa regulatory subunit B beta isoform isoform X1 [K04354]
  PPP2R2A (131833907): serine/threonine-protein phosphatase 2A 55 kDa regulatory subunit B alpha isoform isoform X1 [K04354]
  MYC (131826401): myc proto-oncogene protein [K04377]
  PPP2CB (131820528): serine/threonine-protein phosphatase 2A catalytic subunit beta isoform [K04382; EC 3.1.3.16]
  AXIN2 (131816023): axin-2 isoform X1 [K04385]
  TGFBR2 (131824456): TGF-beta receptor type-2 isoform X1 [K04388; EC 2.7.11.30]
  STK3 (131826559): serine/threonine-protein kinase 3 [K04412]
  TCF7L1 (131840380): transcription factor 7-like 1 isoform X1 [K04490]
  TCF7L2 (131830678): transcription factor 7-like 2 isoform X1 [K04491]
  LEF1 (131829467): lymphoid enhancer-binding factor 1 isoform X1 [K04492]
  SMAD2 (131811852): mothers against decapentaplegic homolog 2 isoform X1 [K04500]
  SMAD4 (131810886): mothers against decapentaplegic homolog 4 isoform X1 [K04501]
  CCND1 (131817001): G1/S-specific cyclin-D1 [K04503]
  BMP4 (131836584): bone morphogenetic protein 4 isoform X1 [K04662]
  BMP5 (131834122): bone morphogenetic protein 5 isoform X1 [K04663]
  GDF5 (131808060): growth/differentiation factor 5 [K04664]
  AMH (131823235): muellerian-inhibiting factor [K04665]
  BMPR2 (131827560): bone morphogenetic protein receptor type-2 isoform X1 [K04671; EC 2.7.11.30]
  BMPR1A (131828743): bone morphogenetic protein receptor type-1A [K04673; EC 2.7.11.30]
  TGFBR1 (131812377): TGF-beta receptor type-1 isoform X1 [K04674; EC 2.7.11.30]
  SMAD1 (131832822): mothers against decapentaplegic homolog 1 [K04676]
  ID1 (131807958): DNA-binding protein inhibitor ID-1 [K04680]
  131818685: cadherin 1, type 1, E-cadherin [K05689]
  CDH1 (131818928): cadherin-1 [K05689]
  CTNNA3 (131828907): catenin alpha-3 [K05691]
  CTNNA1 (131832099): catenin alpha-1 [K05691]
  CTNNA2 (131840359): catenin alpha-2 isoform X1 [K05691]
  ACTG1 (131816144): actin, cytoplasmic 2 [K05692]
  ACTB (131820100): actin, cytoplasmic 1 [K05692]
  SNAI2 (131826849): zinc finger protein SNAI2 [K05706]
  PRKCI (131824877): protein kinase C iota type [K06069; EC 2.7.11.13]
  PALS1 (131836704): protein PALS1 isoform X1 [K06091]
  PATJ (131809076): inaD-like protein isoform X1 [K06092]
  PARD6B (131807580): partitioning defective 6 homolog beta isoform X1 [K06093]
  PARD6G (131811115): partitioning defective 6 homolog gamma [K06093]
  PARD6A (131818528): partitioning defective 6 homolog alpha isoform X1 [K06093]
  LLGL1 (131815669): lethal(2) giant larvae protein homolog 1 isoform X1 [K06094]
  LLGL2 (131816781): LLGL scribble cell polarity complex component 2 isoform X1 [K06094]
  PPP1CC (131811171): serine/threonine-protein phosphatase PP1-gamma catalytic subunit [K06269; EC 3.1.3.16]
  PPP1CA (131816316): serine/threonine-protein phosphatase PP1-alpha catalytic subunit [K06269; EC 3.1.3.16]
  PPP1CB (131840593): serine/threonine-protein phosphatase PP1-beta catalytic subunit [K06269; EC 3.1.3.16]
  ITGB2 (131825470): integrin beta-2 [K06464]
  YWHAE (131816060): 14-3-3 protein epsilon isoform X1 [K06630]
  MOB1B (131823358): MOB kinase activator 1 [K06685]
  MOB1A (131840315): MOB kinase activator 1 [K06685]
  CCN2 (131833792): connective tissue growth factor (insulin-like growth factor-binding protein 8) [K06827]
  BIRC5 (131816466): baculoviral IAP repeat-containing protein 5 isoform X1 [K08731]
  LATS2 (131813488): serine/threonine-protein kinase LATS1/2 [K08791; EC 2.7.11.1]
  LATS1 (131833684): serine/threonine-protein kinase LATS1/2 [K08791; EC 2.7.11.1]
  CSNK1D (131815686): casein kinase 1, delta [K08959; EC 2.7.11.1]
  CSNK1E (131839472): casein kinase I isoform X1 [K08960; EC 2.7.11.1]
  TEAD1 (131809415): transcriptional enhancer factor TEF-1 isoform X1 [K09448]
  TEAD2 (131817869): transcriptional enhancer factor TEF-4 isoform X1 [K09448]
  TEAD3 (131834196): transcriptional enhancer factor TEF-5 isoform X1 [K09448]
  TEAD4 (131838398): transcriptional enhancer factor TEF-3 isoform X1 [K09448]
  AREG (131823103): amphiregulin [K09782]
  RASSF1 (131823967): Ras association domain-containing protein 1 [K09850]
  RASSF6 (131823214): Ras association domain-containing protein 6 [K09854]
  BBC3 (131818362): bcl-2-binding component 3 [K10132]
  TP73 (131810450): tumor protein p73 [K10148]
  CCND2 (131838412): G1/S-specific cyclin-D2 [K10151]
  CCND3 (131833967): G1/S-specific cyclin-D3 isoform X1 [K10152]
  DLG4 (131815750): disks large homolog 4 isoform X1 [K11828]
  DLG2 (131839931): disks large homolog 2 isoform X1 [K12075]
  DLG1 (131824691): disks large homolog 1 isoform X1 [K12076]
  TGFB1 (131817494): transforming growth factor beta-1 proprotein isoform X1 [K13375]
  TGFB2 (131815106): transforming growth factor beta-2 proprotein isoform X1 [K13376]
  TGFB3 (131836852): transforming growth factor beta-3 proprotein [K13377]
  BMPR1B (131830232): bone morphogenetic protein receptor type-1B isoform X1 [K13578; EC 2.7.11.30]
  BIRC3 (131834540): baculoviral IAP repeat-containing protein 3 [K16060]
  BIRC2 (131834551): baculoviral IAP repeat-containing protein 2 [K16060]
  131823230: alpha-fetoprotein [K16144]
  AFP (131823244): alpha-fetoprotein [K16144]
  SCRIB (131827746): protein scribble homolog isoform X1 [K16175]
  YWHAQ (131807395): 14-3-3 protein theta [K16197]
  YWHAB (131807584): 14-3-3 protein beta/alpha isoform X1 [K16197]
  131811551: 14-3-3 protein zeta/delta-like [K16197]
  131811552: 14-3-3 protein zeta/delta-like [K16197]
  131811553: 14-3-3 protein zeta/delta-like [K16197]
  131811573: 14-3-3 protein zeta/delta-like [K16197]
  YWHAZ (131826540): 14-3-3 protein zeta/delta [K16197]
  YWHAH (131811329): 14-3-3 protein eta [K16198]
  YWHAG (131819466): 14-3-3 protein gamma [K16198]
  BMP6 (131834506): bone morphogenetic protein 6 [K16620]
  BMP7 (131807639): bone morphogenetic protein 7 isoform X1 [K16621]
  BMP8B (131809139): bone morphogenetic protein 8B isoform X1 [K16622]
  BMP8A (131809397): bone morphogenetic protein 8A isoform X1 [K16622]
  CRB2 (131812607): protein crumbs [K16681]
  CRB1 (131814699): protein crumbs [K16681]
  WTIP (131818775): LIM domain-containing protein [K16682]
  LIMD1 (131823834): LIM domain-containing protein [K16682]
  AJUBA (131836350): LIM domain-containing protein [K16682]
  NF2 (131811869): merlin isoform X1 [K16684]
  WWC1 (131831883): protein KIBRA [K16685]
  SAV1 (131836544): scaffold protein salvador [K16686]
  YAP1 (131834504): transcriptional coactivator YAP1 [K16687]
  SOX2 (131824828): transcription factor SOX-2 [K16796]
  GLI2 (131826912): zinc finger protein GLI2 [K16798]
  AMOT (131821406): angiomotin [K16819]
  WWTR1 (131825005): WW domain-containing transcription regulator protein 1 [K16820]
  FRMD6 (131836559): FERM domain-containing protein 6 [K16822]
  TP53BP2 (131814738): apoptosis-stimulating of p53 protein 2 [K16823]
  ID2 (131807411): DNA-binding protein inhibitor ID-2 [K17693]
  FGF1 (131832196): fibroblast growth factor 1 isoform X1 [K18496]
  PRKCZ (131808860): protein kinase C zeta type isoform X1 [K18952; EC 2.7.11.13]
  SMAD7 (131811075): mothers against decapentaplegic homolog 7 [K19631]
  GDF6 (131826581): growth/differentiation factor 6 [K20012]
  GDF7 (131807320): growth/differentiation factor 7 [K20013]
  DLG3 (131821216): disks large homolog 3 isoform X1 [K21098]
  BMP2 (131808045): bone morphogenetic protein 2 [K21283]
  SMAD3 (131835965): mothers against decapentaplegic homolog 3 isoform X1 [K23605]
  DLG5 (131828785): discs large protein 5 [K24050]

Name of this pathway: Hippo signaling pathway - Mustela lutreola (European mink)
KEGG pathway mlk04390
Class: Environmental Information Processing > Signal transduction
